One subsystem of EMBL GEMs Nocardia pneumoniae NBRC 100136, a genome-scale metabolic model of Nocardia pneumoniae NBRC 100136: 9 reactions and 11 genes.
The model file names no subsystems; reactions are grouped by the subsystem or pathway that their identifiers have in BiGG, VMH, KEGG or MetaCyc, so a group may be only a fragment of its pathway.

1. Alanine racemase, EC 5.1.1.1
   L-Alanine <-> D-Alanine  (cytosol)
   Genes: WP_083889138.1

2. D-Amino acid dehydrogenase, EC 1.4.99.1
   D-Alanine + FAD + H2O -> FADH2 + Ammonium + Pyruvate  (cytosol)
   Genes: WP_040786715.1

3. L-alanine transaminase, EC 2.6.1.2
   2-Oxoglutarate + L-Alanine <-> L-Glutamate + Pyruvate  (cytosol)
   Genes: WP_040782290.1

4. Aspartate transaminase, EC 2.6.1.1
   2-Oxoglutarate + L-Aspartate <-> L-Glutamate + Oxaloacetate  (cytosol)
   Genes: WP_040773651.1 or WP_040784470.1 or WP_040784671.1

5. L-asparaginase, EC 3.5.1.38
   L-Asparagine + H2O -> L-Aspartate + Ammonium  (periplasm)
   Genes: WP_063821638.1

6. L-asparaginase, EC 3.5.1.38
   L-Asparagine + H2O -> L-Aspartate + Ammonium  (cytosol)
   Genes: WP_063821638.1

7. Asparagine synthase (glutamine-hydrolysing), EC 6.3.5.4
   L-Aspartate + ATP + L-Glutamine + H2O -> AMP + L-Asparagine + L-Glutamate + H+ + Diphosphate  (cytosol)
   Genes: WP_040776755.1 or WP_083889180.1

8. L-aspartate oxidase, EC 1.4.3.2
   L-Aspartate + H2O + O2 -> Hydrogen peroxide + Ammonium + Oxaloacetate  (cytosol)
   Genes: WP_040777138.1

9. L-aspartase, EC 4.3.1.1
   L-Aspartate -> Fumarate + Ammonium  (cytosol)
   Genes: WP_040775261.1

Genes: WP_083889138.1, WP_040782290.1, WP_063821638.1, WP_040776755.1, WP_083889180.1, WP_040777138.1, WP_040775261.1, WP_040773651.1, WP_040784470.1, WP_040784671.1, WP_040786715.1

Subsystem: Alanine and Aspartate Metabolism